Cellular respiration > oxidative phosphorylation > NADH dehydrogenase complex > non-core modules > alpha subcomplex > component NDUFA2
Amborella trichopoda, MapMan bin assignment (PLAZA 5.0)

Identifier: 2.4.1.4.1.2
Parent bin: Cellular respiration > oxidative phosphorylation > NADH dehydrogenase complex > non-core modules > alpha subcomplex

Genes assigned to this bin (1):
- ATR0582G276
